Propanoate degradation in Pseudomonas baltica

Class: Organic acid metabolism. Proteins placed by automatic annotation (unreviewed entries).

Member: aconitate hydratase (EC 4.2.1.3); 2-methylisocitrate dehydratase (EC 4.2.1.99). Genes: acnB (H7993_06345, A0A7X1G414)
  citrate = D-threo-isocitrate [RHEA:10336]
  (2S,3R)-3-hydroxybutane-1,2,3-tricarboxylate = 2-methyl-cis-aconitate + H2O [RHEA:17941]
Member: methylisocitrate lyase (EC 4.1.3.30). Genes: prpB (H7993_01755, A0A7X1G2C1)
  (2S,3R)-3-hydroxybutane-1,2,3-tricarboxylate = pyruvate + succinate [RHEA:16809]
